Fatty acids biosynthesis in Candidatus Heimdallarchaeota archaeon bin272

Genome GCA_020348965.1 (Asgardarchaeota); 6 of 15 orthologous groups present.

- FabH, 3-oxoacyl-[acyl-carrier-protein] synthase III (COG0332; EC 2.3.1.41;EC 2.3.1.180): JSV04_09670 (UCE12452.1, 266 aa), JSV04_11285 (UCE12764.1, 336 aa)
  a fatty acyl-[ACP] + malonyl-[ACP] + H(+) = a 3-oxoacyl-[ACP] + holo-[ACP] + CO2; malonyl-[ACP] + acetyl-CoA + H(+) = 3-oxobutanoyl-[ACP] + CO2 + CoA
- FabG, 3-oxoacyl-[acyl-carrier-protein] reductase (COG1028; EC 1.1.1.100): JSV04_04420 (UCE14425.1, 260 aa), JSV04_04425 (UCE14426.1, 267 aa), JSV04_08160 (UCE12167.1, 253 aa), JSV04_09380 (UCE12398.1, 250 aa), JSV04_09785 (UCE12473.1, 266 aa), JSV04_10600 (UCE15177.1, 256 aa), JSV04_12210 (UCE12942.1, 279 aa)
  a (3R)-hydroxyacyl-[ACP] + NADP(+) = a 3-oxoacyl-[ACP] + NADPH + H(+)
- PaaJ, Acetyl-CoA acetyltransferase (COG0183; EC 2.3.1.9): JSV04_05015 (UCE14540.1, 314 aa), JSV04_11775 (UCE12857.1, 402 aa), JSV04_13850 (UCE13255.1, 399 aa)
  2 acetyl-CoA = acetoacetyl-CoA + CoA
- FadB, 3-hydroxyacyl-CoA dehydrogenase (COG1250; EC 1.1.1.35): JSV04_05010 (UCE14539.1, 491 aa), JSV04_05225 (UCE14581.1, 319 aa), JSV04_08440 (UCE12221.1, 387 aa), JSV04_11170 (UCE12742.1, 488 aa), JSV04_11785 (UCE12859.1, 296 aa)
  a (3S)-3-hydroxyacyl-CoA + NAD(+) = a 3-oxoacyl-CoA + NADH + H(+)
- CaiD, Enoyl-CoA hydratase/carnithine racemase (COG1024; EC 4.2.1.17;EC 4.2.1.149): JSV04_04550 (UCE14450.1, 274 aa), JSV04_05010 (UCE14539.1, 491 aa), JSV04_08230 (UCE12181.1, 175 aa), JSV04_11695 (UCE12841.1, 256 aa), JSV04_11770 (UCE12856.1, 372 aa), JSV04_12615 (UCE13020.1, 251 aa), JSV04_15250 (UCE13525.1, 258 aa), JSV04_15520 (UCE13574.1, 214 aa)
  (1) a 4-saturated-(3S)-3-hydroxyacyl-CoA = a (3E)-enoyl-CoA + H2O. (2) a (3S)-3-hydroxyacyl-CoA = a (2E)-enoyl-CoA + H2O; (R)-carnitinyl-CoA = crotonobetainyl-CoA + H2O
- CaiA, Acyl-CoA dehydrogenase (COG1960; EC 1.3.99.-): JSV04_01395 (UCE13845.1, 414 aa), JSV04_04160 (UCE14376.1, 390 aa), JSV04_04275 (UCE14397.1, 410 aa), JSV04_10930 (UCE12694.1, 387 aa), JSV04_12705 (UCE13038.1, 423 aa), JSV04_15055 (UCE13486.1, 518 aa)
Not found in this genome: AccA (COG0825), AccB (COG0511), AccC (COG0439), AccD (COG0777), FabD (COG0331), FabA (COG0764), FabI (COG0623), FabB (COG0304), AcpP (COG0236)
